Organism: Neisseria gonorrhoeae FA 1090, genome GCF_000006845.1 (Betaproteobacteria); 9 of 18 orthologous groups of one pathway present.

- GpsA, Glycerol-3-phosphate dehydrogenase (COG0240; EC 1.1.1.94): NGO_RS10195 (WP_003686938.1, 329 aa)
- LldD, Isopentenyl-diphosphate delta-isomerase (COG1304; EC 5.3.3.2): NGO_RS03210 (WP_010951097.1, 390 aa)
- Dxr, 1-deoxy-D-xylulose 5-phosphate reductoisomerase (COG0743; EC 1.1.1.267): NGO_RS08980 (WP_003690324.1, 411 aa)
- IspA, Geranylgeranyl pyrophosphate synthase (COG0142; EC 2.5.1.10): NGO_RS08305 (WP_003689819.1, 324 aa), NGO_RS08625 (WP_003697633.1, 298 aa)
- IspD, 2-C-methyl-D-erythritol 4-phosphate cytidylyltransferase (COG1211; EC 2.7.7.60): NGO_RS04775 (WP_003693342.1, 229 aa)
- IspE, 4-diphosphocytidyl-2-C-methyl-D-erythritol 2-phosphate synthase (COG1947; EC 2.7.1.148): NGO_RS02255 (WP_010951042.1, 281 aa)
- IspF, 2-C-methyl-D-erythritol 2,4-cyclodiphosphate synthase (COG0245; EC 4.6.1.12): NGO_RS04770 (WP_010951155.1, 160 aa)
- IspG, 4-hydroxy-3-methylbut-2-enyl diphosphate synthase IspG/GcpE (COG0821; EC 1.17.7.1;EC 1.17.7.3): NGO_RS03000 (WP_003688953.1, 421 aa)
- IspH, 4-Hydroxy-3-methylbut-2-enyl diphosphate reductase IspH (COG0761; EC 1.17.7.4): NGO_RS00360 (WP_010356621.1, 322 aa)
Not found in this genome: GlpA (COG0578), DAK1 (COG2376), GldA (COG0371), PksG (COG3425), HMG1 (COG1257), ERG12 (COG1577), ERG8 (COG3890), MVD1 (COG3407), Idi (COG1443)

Pathway or system: Isoprenoid biosynthesis.
